Biotin metabolism - Petromyzon marinus (sea lamprey)
KEGG pathway pmrn00780
Organism: Petromyzon marinus (sea lamprey) (Eukaryotes > Animals > other Vertebrates > Jawless fishes)
Projected from a reference pathway through KEGG orthologs, so not all of it need apply to this organism.
Class: Metabolism > Metabolism of cofactors and vitamins

## Reactions
Malonyl-[acp] methyl ester => 3-Ketoglutaryl-[acp] methyl ester. Malonyl-[acp] methyl ester + Malonyl-[acyl-carrier protein] <=> 3-Ketoglutaryl-[acp] methyl ester + CO2 + Acyl-carrier protein (R10115, EC 2.3.1.179). Catalysed by 3-oxoacyl-[acyl-carrier-protein] synthase II: OXSM (116954768).
Glutaryl-[acp] methyl ester => 3-Ketopimeloyl-[acp] methyl ester. Glutaryl-[acp] methyl ester + Malonyl-[acyl-carrier protein] <=> 3-Ketopimeloyl-[acp] methyl ester + CO2 + Acyl-carrier protein (R10119, EC 2.3.1.179). Catalysed by 3-oxoacyl-[acyl-carrier-protein] synthase II: OXSM.
Biotin => Biotinyl-5'-AMP. ATP + Biotin <=> Diphosphate + Biotinyl-5'-AMP (R01074, EC 6.3.4.10, 6.3.4.11, 6.3.4.15, 6.3.4.9). Catalysed by biotin---protein ligase: HLCS (116952927).
Biotinyl-5'-AMP => Holo-[carboxylase]. Biotinyl-5'-AMP + Apo-[carboxylase] <=> AMP + Holo-[carboxylase] (R05145, EC 6.3.4.10, 6.3.4.11, 6.3.4.15, 6.3.4.9). Catalysed by biotin---protein ligase: HLCS.
Biocytin => L-Lysine + Biotin. Biocytin + H2O <=> Biotin + L-Lysine (R01077, EC 3.5.1.12). Catalysed by biotinidase: BTD (116948225).
